# Glycosphingolipid biosynthesis - ganglio series - Leguminivora glycinivorella (soybean pod borer)
KEGG pathway lgly00604
Organism: Leguminivora glycinivorella (soybean pod borer) (Eukaryotes > Animals > Insects > Lepidoptera)
The steps and any description are KEGG's general ones. This genome's genes are matched to them by orthology.
Class: Metabolism > Glycan biosynthesis and metabolism

Reactions
  GM1 => GM2. GM1 + H2O <=> GM2 + D-Galactose (R06010, EC 3.2.1.23). Catalysed by beta-galactosidase: 125228309.
  GM2 => GM3. GM2 + H2O <=> GM3 + N-Acetyl-D-galactosamine (R06004, EC 3.2.1.52). Catalysed by hexosaminidase: Hexo1 (125227058), Hexo2 (125232090), 125233306, 125234806.

Other genes on the map
  125230579: acetyl-coenzyme A transporter 1 [K03372; EC 2.3.1.-]
